A KEGG organism pathway
Organism: Microbacterium oxydans (Prokaryotes > Bacteria > Actinomycetota > Microbacterium)
The steps and any description are KEGG's general ones. This genome's genes are matched to them by orthology.

## Reaction sequence 1
1) 3-Phospho-D-glycerate => 3-Phosphonooxypyruvate. 3-Phospho-D-glycerate + NAD+ <=> 3-Phosphonooxypyruvate + NADH + H+ (R01513, EC 1.1.1.95). Catalysed by D-3-phosphoglycerate dehydrogenase / 2-oxoglutarate reductase: serA_2 (CVS54_00245), serA_3 (CVS54_02084), CVS54_03321.
2) 3-Phosphonooxypyruvate => O-Phospho-L-serine. O-Phospho-L-serine + 2-Oxoglutarate <=> 3-Phosphonooxypyruvate + L-Glutamate (R04173, EC 2.6.1.52). Catalysed by phosphoserine aminotransferase: serC (CVS54_02769).
3) O-Phospho-L-serine => L-Serine. O-Phospho-L-serine + H2O <=> L-Serine + Orthophosphate (R00582, EC 3.1.3.3). Catalysed by phosphoserine phosphatase: serB (CVS54_01711).

## Reaction sequence 2 (genes listed for only part of it)
1) D-Ribulose 5-phosphate + Formaldehyde => D-arabino-Hex-3-ulose 6-phosphate. Reaction R05338. No gene is listed for this step.
2) D-arabino-Hex-3-ulose 6-phosphate => D-Fructose 6-phosphate. Reaction R05339. No gene is listed for this step.
3) D-Fructose 6-phosphate => D-Fructose 1,6-bisphosphate. ATP + D-Fructose 6-phosphate <=> ADP + D-Fructose 1,6-bisphosphate (R00756, EC 2.7.1.11). Catalysed by ATP-dependent phosphofructokinase / diphosphate-dependent phosphofructokinase: pfp (CVS54_02188).
4) D-Fructose 1,6-bisphosphate <=> D-Glyceraldehyde 3-phosphate. D-Fructose 1,6-bisphosphate <=> Glycerone phosphate + D-Glyceraldehyde 3-phosphate (R01068, EC 4.1.2.13). Catalysed by fructose-bisphosphate aldolase, class II: fbaA (CVS54_00141), fba (CVS54_02516).

## Further reactions
- Glycine => L-Serine. 5,10-Methylenetetrahydrofolate + Glycine + H2O <=> Tetrahydrofolate + L-Serine (R00945, EC 2.1.2.1). Catalysed by glycine hydroxymethyltransferase: glyA1 (CVS54_01098).
- 2-Phospho-D-glycerate <=> Phosphoenolpyruvate. 2-Phospho-D-glycerate <=> Phosphoenolpyruvate + H2O (R00658, EC 4.2.1.11). Catalysed by enolase 1/2/3: eno (CVS54_02547).
- Phosphoenolpyruvate => Oxaloacetate. Orthophosphate + Oxaloacetate <=> H2O + Phosphoenolpyruvate + CO2 (R00345, EC 4.1.1.31). Catalysed by phosphoenolpyruvate carboxylase: ppc (CVS54_02564).
- Oxaloacetate => (S)-Malate. (S)-Malate + NAD+ <=> Oxaloacetate + NADH + H+ (R00342, EC 1.1.1.37). Catalysed by malate dehydrogenase: mdh (CVS54_00649).
- Acetate <=> Acetyl phosphate. ATP + Acetate <=> ADP + Acetyl phosphate (R00315, EC 2.7.2.1). Catalysed by acetate kinase: ackA (CVS54_02884).
- Acetyl phosphate <=> Acetyl-CoA. Acetyl-CoA + Orthophosphate <=> CoA + Acetyl phosphate (R00230, EC 2.3.1.8). Catalysed by phosphate acetyltransferase: pta (CVS54_02885).
- Acetate <=> Acetyl-CoA. ATP + Acetate + CoA <=> AMP + Diphosphate + Acetyl-CoA (R00235, EC 6.2.1.1). Catalysed by acetyl-CoA synthetase: acsA_1 (CVS54_01531), acsA_2 (CVS54_02860), acsA_4 (CVS54_03619).
- (2R)-3-Sulfolactate => 3-Sulfopyruvate. (2R)-3-Sulfolactate + NAD+ <=> 3-Sulfopyruvate + NADH + H+ (R07136, EC 1.1.1.37). Catalysed by malate dehydrogenase: mdh.
- D-Fructose 1,6-bisphosphate => D-Fructose 6-phosphate. D-Fructose 1,6-bisphosphate + H2O <=> D-Fructose 6-phosphate + Orthophosphate (R00762, EC 3.1.3.11). Catalysed by fructose-1,6-bisphosphatase II: glpX (CVS54_02515).
- L-Serine => 5,10-Methylenetetrahydromethanopterin. L-Serine + 5,6,7,8-Tetrahydromethanopterin <=> 5,10-Methylenetetrahydromethanopterin + Glycine + H2O (R09099, EC 2.1.2.1). Catalysed by glycine hydroxymethyltransferase: glyA1.
- 2-Phospho-D-glycerate <=> 3-Phospho-D-glycerate (R01518, EC 5.4.2.11). Catalysed by 2,3-bisphosphoglycerate-dependent phosphoglycerate mutase: gpmA_2 (CVS54_02812); 2,3-bisphosphoglycerate-dependent phosphoglycerate mutase: pspA_2 (CVS54_02013).
- Formaldehyde => Formate. Formaldehyde + NAD+ + H2O <=> Formate + NADH + H+ (R00604, EC 1.2.1.46). Catalysed by glutathione-independent formaldehyde dehydrogenase: fdm (CVS54_00735), fdhA (CVS54_01731).
- 5,6,7,8-Tetrahydromethanopterin + Formaldehyde => 5,10-Methylenetetrahydromethanopterin. 5,6,7,8-Tetrahydromethanopterin + Formaldehyde <=> 5,10-Methylenetetrahydromethanopterin + H2O (R08058, EC 4.2.1.147). Catalysed by 5,6,7,8-tetrahydromethanopterin hydro-lyase: fae (CVS54_02583).
- Trimethylamine => Trimethylamine N-oxide. Trimethylamine + NADPH + H+ + Oxygen <=> Trimethylamine N-oxide + NADP+ + H2O (R05623, EC 1.14.13.148). Catalysed by trimethylamine monooxygenase: hapE (CVS54_00105).

## Compounds on the reference map, across all species
CO2; Pyruvate; Acetyl-CoA; Acetate; Oxaloacetate; Glycine; Glyoxylate; Formate; L-Serine; Formaldehyde; Phosphoenolpyruvate; L-Tyrosine; D-Fructose 6-phosphate; Tetrahydrofolate; Glycerone phosphate; D-Glyceraldehyde 3-phosphate; Methanol; 5,10-Methylenetetrahydrofolate; (S)-Malate; Hydroxypyruvate; Glycerone; 3-Phospho-D-glycerate; D-Ribulose 5-phosphate; Methylamine; Acetyl phosphate; D-Xylulose 5-phosphate; CO; D-Glycerate; 2-Oxoadipate; D-Fructose 1,6-bisphosphate; Tyramine; Dimethylamine; Trimethylamine; Sulfoacetaldehyde; 2-Phospho-D-glycerate; Methanofuran; Coenzyme F420; Formylmethanofuran; O-Phospho-L-serine; S-Formylglutathione; N-Methyl-L-glutamate; Reduced coenzyme F420; Trimethylamine N-oxide; 5,6,7,8-Tetrahydromethanopterin; 5-Formyl-5,6,7,8-tetrahydromethanopterin; Methane; 3-Phosphonooxypyruvate; Coenzyme M; 2-(Methylthio)ethanesulfonate; 5,10-Methenyltetrahydromethanopterin; L-Malyl-CoA; 5,10-Methylenetetrahydromethanopterin; 5-Methyl-5,6,7,8-tetrahydromethanopterin; Coenzyme B; 5-Amino-6-(1-D-ribitylamino)uracil; Coenzyme M 7-mercaptoheptanoylthreonine-phosphate heterodisulfide; 3-Sulfopyruvate; D-arabino-Hex-3-ulose 6-phosphate; (2R)-O-Phospho-3-sulfolactate; (2R)-3-Sulfolactate; S-(Hydroxymethyl)glutathione; (R)-(Homo)2-citrate; 2-Oxopimelate; 2-Oxosuberate; 7-Oxoheptanoic acid; 7-Mercaptoheptanoic acid; 7-Mercaptoheptanoylthreonine; (-)-threo-Iso(homo)2-citrate; (R)-(Homo)3-citrate; (-)-threo-Iso(homo)3-citrate; 5-Methyl-H4SPT; Tetrahydrosarcinapterin; Coenzyme F420-3; Coenzyme F420-1; Coenzyme F420-0; 7,8-Didemethyl-8-hydroxy-5-deazariboflavin; (2S)-Lactyl-2-diphospho-5'-guanosine; (2S)-2-Phospholactate; cis-(Homo)2-aconitate; cis-(Homo)3-aconitate; gamma-Glutamyltyramine; (5-Formylfuran-3-yl)methyl phosphate; [5-(Aminomethyl)furan-3-yl]methyl phosphate; [5-(Aminomethyl)furan-3-yl]methyl diphosphate; (4-{4-[2-(gamma-L-Glutamylamino)ethyl]phenoxymethyl}furan-2-yl)methanamine; 5-Amino-5-(4-hydroxybenzyl)-6-(D-ribitylimino)-5,6-dihydrouracil; Dehydro coenzyme F420-0; Enolpyruvoyl-2-diphospho-5'-guanosine

Name of this pathway: Methane metabolism - Microbacterium oxydans
KEGG pathway moy00680
Class: Metabolism > Energy metabolism

Methane is metabolized principally by methanotrophs and methanogens in the global carbon cycle. Methanotrophs consume methane as the only source of carbon, while methanogens produce methane as a metabolic byproduct. Methylotrophs, which are microorganisms that can obtain energy for growth by oxidizing one-carbon compounds, such as methanol and methane, are situated between methanotrophs and methanogens. Methanogens can obtain energy for growth by converting a limited number of substrates to methane under anaerobic conditions. Three types of methanogenic pathways are known: CO2 to methane, methanol to methane, and acetate to methane. Methanogens use 2-mercaptoethanesulfonate (CoM; coenzyme M) as the terminal methyl carrier in methanogenesis and have four enzymes for CoM biosynthesis. Coenzyme B-Coenzyme M heterodisulfide reductase (Hdr), requiring for the final reaction steps of methanogenic pathway, is divided into two types: cytoplasmic HdrABC in most methanogens and membrane-bound HdrED in Methanosarcina species. In methanotrophs and methyltrophs methane is oxidized to form formaldehyde, which is at the diverging point for further oxidation to CO2 for energy source and assimilation for biosynthesis. There are three pathways that convert formaldehyde to C2 or C3 compounds: serine pathway, ribulose monophosphate pathway, and xylulose monophosphate pathway. The first two pathways are found in prokaryotes and the third is found in yeast. As a special case of methylotrophs, various amines can be used as carbon sources in trimethylamine metabolism.

## Modules complete in this genome
- Serine biosynthesis, glycerate-3P => serine (M00020)

## Related pathways
- Glycolysis / Gluconeogenesis; Pentose phosphate pathway; Glycine, serine and threonine metabolism; Lysine biosynthesis; Glyoxylate and dicarboxylate metabolism; Other carbon fixation pathways; Riboflavin metabolism; Folate biosynthesis; Nitrogen metabolism; Sulfur metabolism
